Cellular respiration > oxidative phosphorylation > NADH dehydrogenase complex > module P (proton translocation) > component ND6/NQO10
Aquilegia oxysepala, MapMan bin assignment (PLAZA 5.0)

Identifier: 2.4.1.3.7
Parent bin: Cellular respiration > oxidative phosphorylation > NADH dehydrogenase complex > module P (proton translocation)

Genes assigned to this bin (1):
- Aqoxy38s018
